Organism: Brassica napus
Source: PlantRegMap
Method: promoter motif matches that lie in conserved elements or pass the FunTFBS conservation filter

Targets with a functional binding site (FunTFBS) (609):
BnaC09g01130D BnaC01g02020D BnaC07g23820D BnaC03g12120D BnaA03g43280D BnaA02g11700D BnaC05g17280D BnaC07g12870D BnaA07g16210D BnaA10g03060D BnaA10g23710D BnaA06g14450D BnaA06g04180D BnaCnng17720D BnaA08g05140D BnaA03g39850D BNAA06G07720D BnaA02g18240D BnaA03g41520D BnaC01g37870D BnaA03g14370D BnaA09g11430D BnaA08g29730D BnaAnng18400D BnaAnng14710D
BnaC04g54450D BnaA10g09270D BnaA06g23330D BnaA03g16200D BnaC05g46190D BnaC08g29360D BnaA03g56730D BnaC01g12860D BnaC09g07990D BnaA01g17300D BnaA10g09390D BnaA09g04060D BnaC03g66050D BnaC08g45360D BnaC04g25130D BnaC09g21870D BnaA09g10750D BnaC05g39600D BnaA03g11280D BnaA01g27170D BnaCnng19320D BnaC07g08360D BnaC02g02150D BnaC03g78280D BnaC07g15450D
BnaC01g33400D BnaA09g39000D BnaA09g41660D BnaA06g30070D BnaA04g19410D BNAC09G45170D BnaAnng13670D BnaA04g28650D BnaC01g17210D BnaA03g21790D BnaA10g10370D BnaA03g27910D BnaA05g12490D BnaA05g12240D BnaC05g17420D BnaC01g17050D BnaA03g12990D BnaC05g36510D BNAC05G30270D BnaA01g14480D BnaC07g49820D BnaA01g09030D BnaC03g23750D BnaA02g19320D BnaA06g38470D
BnaC02g38000D BnaA07g07110D BnaA08g18800D BnaC01g09810D BnaC06g16830D BnaA04g06420D BnaC05g37340D BnaCnng53210D BnaA09g42610D BnaA10g03540D BnaC01g17040D BnaA03g56750D BnaC05g02220D BnaC03g67710D BnaA04g21250D BnaC07g14830D BnaA01g26130D BnaA05g36420D BnaCnng10130D BnaA05g28550D BnaA07g18590D BnaA08g17990D BnaA10g04360D BnaC01g07600D BnaA06g11190D
BnaC01g35800D BnaA08g01590D BnaC05g09150D BnaA04g00390D BnaA01g10880D BnaAnng26140D BnaA05g22170D BnaCnng26450D BnaC03g77380D BnaA10g10030D BnaC03g07970D BnaC08g11310D BnaA03g02640D BnaA05g32550D BnaA09g22580D BnaC02g02220D BnaC08g16590D BnaC08g43040D BnaA05g28560D BnaCnng28090D BnaA08g16960D BnaA09g56010D BnaA03g38770D BnaC01g36330D BnaA09g19870D
BnaA02g18420D BnaC08g38480D BnaA03g15390D BnaA03g17270D BnaA02g30110D BnaA03g36630D BnaC01g11650D BnaA07g30450D BnaA05g05170D BnaC08g28500D BnaC02g43610D BnaA09g56650D BnaC03g41850D BnaC08g34930D BnaA01g18140D BnaC06g20160D BnaC07g15240D BnaC08g20040D BnaC03g06390D BnaC08g43460D BnaA10g10430D BnaA07g12520D BnaA05g22580D BnaA06g13700D BnaA03g41330D
BnaA07g16420D BnaC08g15790D BnaA09g32570D BnaC03g05000D BnaC03g29340D BnaC05g47860D BnaA10g18610D BnaA02g17600D BnaC02g29610D BnaA04g09420D BnaA07g34490D BnaAnng21400D BnaC04g10560D BnaA06g11540D BnaA02g33840D BnaC03g39340D BnaC09g53710D BnaA05g36410D BNAA06G23320D BnaC06g15000D BnaCnng70370D BnaA05g02710D BnaA07g10960D BnaC09g02350D BnaCnng36930D
BnaC06g23550D BnaC02g23330D BnaA10g24820D BnaCnng09810D BnaC07g08960D BnaC04g16830D BnaA07g16720D BnaA09g56400D BnaC07g00040D BnaA02g30100D BnaC02g38520D BnaA08g14830D BnaA03g14220D BnaCnng31930D BnaA01g26790D BnaA09g21170D BnaA01g09740D BnaAnng17240D BNAA02G07210D BnaA05g23520D BnaC03g60110D BnaC09g01360D BnaA03g35980D BnaA06g06370D BnaA05g21810D
BnaA03g43960D BnaC09g45180D BnaA03g18930D BnaA09g44370D BnaC02g39370D BnaA01g36620D BnaC02g42620D BnaA05g01080D BnaA05g32560D BNAC05G13390D BnaA03g39840D BnaA06g04170D BnaA03g08860D BnaC01g28180D BnaA07g20510D BnaCnng61600D BNAA05G17310D BnaA03g43290D BnaC09g02740D BNAC05G40760D BnaA01g29970D BnaC03g35230D BnaC03g02770D BnaA05g12480D BnaA08g08660D
BnaA07g27640D BnaA03g11220D BnaC03g75590D BnaA08g28710D BnaA07g31940D BnaA06g30530D BnaA07g26840D BnaA06g30810D BnaC03g23780D BnaA05g27710D BnaAnng01740D BnaCnng54970D BnaC09g21860D BnaA06g21380D BnaC04g40630D BnaA09g07250D BnaC09g13950D BNAC05G34990D BnaA03g19070D BnaC01g31600D BnaC08g11320D BnaA09g32580D BnaA01g08620D BnaC08g48140D BnaC08g35210D
BnaC03g48970D BnaC08g44180D BnaA10g22450D BnaC02g24880D BnaC03g37160D BnaC06g41070D BnaA09g36810D BnaC03g72100D BnaC06g04530D BnaCnng63290D BnaA03g18760D BnaA09g41620D BnaC06g38990D BnaCnng36630D BnaC03g18600D BnaC03g21890D BnaA07g22640D BnaC07g33730D BnaC03g39000D BnaC01g21340D BnaA09g45040D BnaA09g00410D BnaC02g16130D BnaA01g21200D BnaA09g19860D
BnaA02g33850D BnaA10g18160D BNAA07G36570D BnaA03g03160D BnaC03g35240D BnaC08g35060D BnaC03g53020D BnaC04g18520D BnaCnng45930D BnaA10g06860D BnaA03g06200D BnaCnng41960D BnaC03g41820D BnaAnng18240D BnaC07g17310D BnaC09g29930D BNAC09G32490D BnaC03g32950D BnaC09g23550D BnaCnng09790D BnaA05g06760D BnaA01g06420D BnaC02g36630D BnaA06g36620D BnaA09g01920D
BnaC04g09800D BNAA09G49170D BnaCnng76740D BnaC05g44580D BnaC05g35610D BnaA05g09150D BnaA02g10970D BnaC04g51810D BnaA01g02940D BnaA07g22210D BnaC01g34260D BnaC08g34190D BnaC05g13400D BnaA08g29200D BnaC01g37000D BnaC01g05410D BnaA06g01100D BnaC09g41670D BnaA10g23720D BnaA05g31720D BnaC05g04590D BnaA05g08460D BnaA09g54690D BnaA04g21270D BnaA09g03450D
BnaA03g42630D BnaC06g35950D BnaC07g34000D BnaA02g18780D BnaC02g22930D BnaC05g47870D BnaA05g24390D BnaC08g08720D BnaCnng78650D BnaA10g22080D BnaC07g49810D BnaCnng27850D BnaC01g36910D BnaA06g06670D BnaA01g19280D BnaC07g27040D BnaC08g48150D BnaC01g11450D BnaC08g35840D BnaA01g14640D BnaCnng50490D BNAC05G19980D BnaA07g39100D BnaA06g36570D BnaC03g23700D
BnaC04g21220D BNAC05G15020D BnaA01g28970D BnaCnng51750D BnaC01g13500D BnaC08g46250D BnaA09g10290D BnaA06g07310D BnaCnng24950D BnaA03g50190D BnaC04g54460D BNAA03G55340D BnaA04g02730D BnaA09g07840D BnaA09g26220D BnaA01g34020D BnaA03g43160D BnaA08g24150D BnaC07g32570D BnaC09g54010D BnaC08g25410D BnaA01g18060D BnaA08g21960D BnaA08g09690D BnaAnng07100D
BnaA09g43240D BnaA10g19070D BnaC01g04200D BnaC03g50000D BnaCnng09510D BnaC02g45180D BnaCnng57150D BnaC05g15610D BnaA03g24220D BnaA05g24400D BnaA06g32680D BnaA05g11560D BNAA07G19360D BnaCnng15810D BnaA03g29120D BnaC06g20190D BnaC02g07050D BnaA09g32400D BnaC05g03920D BnaC06g39750D BnaC03g03250D BnaA07g38190D BnaA05g03180D BnaA09g03940D BnaA01g30760D
BnaA06g28370D BnaC05g09380D BnaA05g33910D BnaC03g73000D BnaC03g49990D BnaCnng44500D BnaC09g28680D BnaA08g28700D BnaA10g17680D BnaA10g11900D BnaA03g05340D BnaC07g46250D BnaA09g26210D BnaC04g52840D BnaA04g04130D BnaA02g20550D BnaCnng68170D BnaC04g07630D BnaA05g25700D BnaC07g34680D BnaA09g24320D BnaA06g11600D BnaA05g08660D BnaC05g45100D BnaC07g27740D
BnaC07g41450D BnaC05g12320D BnaC03g19460D BnaC05g37220D BnaC03g42780D BnaC04g40620D BnaA10g11910D BnaA10g09240D BnaA10g17670D BnaC02g16450D BnaA02g28570D BnaA05g23630D BnaC09g31420D BnaC09g48450D BnaC04g00630D BnaC05g05260D BnaA07g33240D BnaA05g09070D BnaC07g38610D BnaA07g38470D BnaC05g16030D BnaCnng06510D BnaA05g33920D BnaC05g08340D BnaA02g18410D
BnaC08g22820D BnaA02g23180D BnaC01g05910D BnaA07g00700D BNAA10G18860D BnaC08g23450D BnaA09g37270D BnaA01g25390D BnaCnng00540D BnaA10g11030D BnaC03g21010D BnaCnng44730D BnaC04g31650D BnaA02g11970D BnaA06g16390D BnaA07g06760D BnaA02g11740D BnaC05g40810D BnaA09g34840D BnaA05g30230D BnaAnng25990D BnaA08g25120D BnaA03g33400D BnaAnng03700D BnaC09g11130D
BnaCnng44740D BnaC04g53710D BnaCnng53190D BnaC03g20750D BnaC06g41080D BnaA06g10810D BnaC05g15600D BnaC07g40130D BnaC05g02930D BnaA03g18370D BnaA06g34630D BnaA04g20290D BnaA09g08120D BnaCnng31920D BnaA02g03350D BnaA05g37110D BnaA03g17450D BnaC06g22950D BnaCnng32090D BnaC06g39330D BnaAnng04110D BnaC05g41880D BnaA08g21080D BnaC09g41050D BnaC01g07220D
BnaC01g21560D BnaA05g26740D BnaA10g14090D BnaA09g49410D BnaA09g04560D BnaA09g13880D BnaC08g31160D BnaA02g19560D BnaC07g20240D BnaA06g23890D BnaC04g41700D BnaC03g21000D BnaC05g41040D BnaC03g41490D BnaA01g25400D BnaC09g31460D BNAA09G13570D BnaC09g06260D BnaA06g18990D BnaA05g30640D BnaA02g11980D BnaA03g33790D BnaA01g14470D BnaA05g05760D BnaA06g21370D
BnaA01g02720D BnaC09g45730D BnaC03g71820D BnaCnng42010D BnaC09g52870D BnaA08g12700D BnaA10g04530D BnaC04g18510D BnaA09g55190D BnaA08g25460D BnaA03g24730D BnaCnng20630D BnaA06g14570D BnaC03g15840D BnaA06g08120D BnaA09g09520D BnaC02g41890D BnaA01g05960D BnaC09g11140D BnaC05g35870D BnaA01g00990D BnaA10g07710D BnaC06g40470D BnaA09g45290D BnaC05g23190D
BnaC04g24920D BnaC06g38980D BnaA01g32340D BnaCnng03990D BnaCnng40170D BnaC04g04570D BnaA08g12600D BnaCnng74150D BnaA05g22360D BnaA09g32910D BnaC08g26010D BnaC06g38000D BnaC04g30230D BNAC08G23440D BnaA10g23700D BnaA06g11530D BnaA09g06740D BnaA02g25600D BnaC01g40570D BnaC07g35800D BnaC09g47020D BnaC02g03250D BnaC07g17250D BnaA03g11680D BnaA01g36200D
BnaC07g16320D BnaA10g24890D BnaC05g45060D BnaC09g06250D BnaC06g41430D BnaC03g51380D BnaC05g12730D BnaC02g16440D BnaC07g26260D BnaC05g37800D BnaC07g30350D BnaA07g00690D BnaC09g09670D BnaA09g42730D BnaC07g41670D BnaA06g36800D BnaC08g37870D BnaC07g14190D BnaA07g04640D BnaC06g39100D BnaC06g15270D BnaC08g36960D BnaC06g17460D BnaAnng19170D BnaA04g28540D
BnaA07g18440D BnaC04g36430D BnaA02g31040D BnaAnng38360D BnaC05g03980D BNAC04G48080D BnaAnng16270D BnaA04g28530D BnaC02g16430D

Regulon: BnaC07g07840D targets
